Organism: Fusarium zealandicum. Proteins placed by automatic annotation (unreviewed entries).

Sub-pathway: dUMP from dCTP (dUTP route)
Step 2 of 2: dUTP diphosphatase (EC 3.6.1.23). Genes: FZEAL_1841 (A0A8H4XND4)
  dUTP + H2O = dUMP + diphosphate + H(+) [RHEA:10248]

Pathway: dUMP biosynthesis (pyrimidine metabolism) in Fusarium zealandicum.
